Adenosylcobalamin biosynthesis in Providencia alcalifaciens DSM 30120

Class: Cofactor biosynthesis. Proteins placed by automatic annotation (unreviewed entries).

Sub-pathway: adenosylcobalamin from cob(II)yrinate a,c-diamide
Step 2 of 7: corrinoid adenosyltransferase (EC 2.5.1.17). Genes: cobO (PROVALCAL_01767, B6XEI7)
  2 cob(II)yrinate a,c diamide + reduced [electron-transfer flavoprotein] + 2 ATP = 2 adenosylcob(III)yrinate a,c-diamide + 2 triphosphate + oxidized [electron-transfer flavoprotein] + 3 H(+) [RHEA:11528]
  2 cob(II)alamin + reduced [electron-transfer flavoprotein] + 2 ATP = 2 adenosylcob(III)alamin + 2 triphosphate + oxidized [electron-transfer flavoprotein] + 3 H(+) [RHEA:28671]

Sub-pathway: precorrin-2 from uroporphyrinogen III
Step 1 of 1: uroporphyrinogen-III C-methyltransferase (EC 2.1.1.107); precorrin-2 dehydrogenase (EC 1.3.1.76); sirohydrochlorin ferrochelatase (EC 4.99.1.4). Genes: cysG (PROVALCAL_02447, B6XG72)
  uroporphyrinogen III + 2 S-adenosyl-L-methionine = precorrin-2 + 2 S-adenosyl-L-homocysteine + H(+) [RHEA:32459]
  precorrin-2 + NAD(+) = sirohydrochlorin + NADH + 2 H(+) [RHEA:15613]
  siroheme + 2 H(+) = sirohydrochlorin + Fe(2+) [RHEA:24360]
